Pathway: ABC transporters - Fusarium keratoplasticum
KEGG pathway fkr02010
Organism: Fusarium keratoplasticum (Eukaryotes > Fungi > Ascomycetes > Sordariomycetes)
Genes are placed on KEGG's reference pathway by orthology. The organism may not use every step.
Class: Environmental Information Processing > Membrane transport

[Genes]
NCS57_01247800: hypothetical protein [K05657]
NCS57_00095300: hypothetical protein [K05658; EC 7.6.2.2]
NCS57_00370500: hypothetical protein [K05658; EC 7.6.2.2]
NCS57_00373900: hypothetical protein [K05658; EC 7.6.2.2]
NCS57_00432100: hypothetical protein [K05658; EC 7.6.2.2]
NCS57_00452200: hypothetical protein [K05658; EC 7.6.2.2]
NCS57_00479100: hypothetical protein [K05658; EC 7.6.2.2]
NCS57_00602100: hypothetical protein [K05658; EC 7.6.2.2]
NCS57_00614300: hypothetical protein [K05658; EC 7.6.2.2]
NCS57_00812700: ABC transporter [K05658; EC 7.6.2.2]
NCS57_01053600: hypothetical protein [K05658; EC 7.6.2.2]
NCS57_01085000: Leptomycin
NCS57_01106100: hypothetical protein [K05658; EC 7.6.2.2]
NCS57_01153400: hypothetical protein [K05658; EC 7.6.2.2]
NCS57_01351700: hypothetical protein [K05658; EC 7.6.2.2]
NCS57_01419000: hypothetical protein [K05658; EC 7.6.2.2]
NCS57_00689000: hypothetical protein [K05662]
NCS57_01027600: hypothetical protein [K05665; EC 7.6.2.3]
